MapMan bin: Protein homeostasis > ubiquitin-proteasome system > N-degron pathways > Pro/N-degron pathway > GID ubiquitination complex > deubiquitinase component *(GID6/UBP14)
Species: Solanum tuberosum
Database: MapMan bin assignment (Mercator4 v7, UniTato)
Identifier: 19.2.1.3.1.6
Parent bin: Protein homeostasis > ubiquitin-proteasome system > N-degron pathways > Pro/N-degron pathway > GID ubiquitination complex

Genes assigned to this bin (1):
- Soltu.DM.07G024960
